L-serine biosynthesis in Halpernia frigidisoli

Class: Amino-acid biosynthesis. Proteins placed by automatic annotation (unreviewed entries).

Sub-pathway: L-serine from 3-phospho-D-glycerate
Step 2 of 3: phosphoserine transaminase (EC 2.6.1.52). Genes: serC (SAMN05443292_0740, A0A1I3DX09)
  O-phospho-L-serine + 2-oxoglutarate = 3-phosphooxypyruvate + L-glutamate [RHEA:14329]
  4-(phosphooxy)-L-threonine + 2-oxoglutarate = (R)-3-hydroxy-2-oxo-4-phosphooxybutanoate + L-glutamate [RHEA:16573]
